# Protein homeostasis > protein quality control > ER Quality Control (ERQC) machinery > calnexin/calreticulin chaperone system > CNX-CRT cycle > lectin chaperone (CRT)

Organism: Aegilops tauschii
Source: MapMan bin assignment (PLAZA 5.0)

Genes assigned to this bin (3):
- AET5Gv21138700
- AET2Gv21192500
- AET3Gv20890000

Identifier: 19.1.1.1.1.2
Parent bin: Protein homeostasis > protein quality control > ER Quality Control (ERQC) machinery > calnexin/calreticulin chaperone system > CNX-CRT cycle
